Organism: Ostreococcus lucimarinus
Source: MapMan bin assignment (Mercator4 X4, Ensembl Plants 39)

Genes assigned to this bin (1):
- OSTLU_30564 (predicted protein)

MapMan bin: Protein degradation > peptide tagging > Related-to-Ubiquitin (RUB/NEDD8)-anchor modification (neddylation) > CAND1 adaptor protein exchange factor
Identifier: 19.4.3.4
Parent bin: Protein degradation > peptide tagging > Related-to-Ubiquitin (RUB/NEDD8)-anchor modification (neddylation)
